EMBL GEMs Novosphingobium lentum NBRC 107847: Membrane Lipid Metabolism
Organism: Novosphingobium lentum NBRC 107847
51 reactions and 37 genes.
The model file names no subsystems; reactions are grouped by the subsystem or pathway that their identifiers have in BiGG, VMH, KEGG or MetaCyc, so a group may be only a fragment of its pathway.

1. Acyl-CoA dehydrogenase (butanoyl-CoA), EC 1.3.99.3
   Butanoyl-CoA + FAD <=> Crotonoyl-CoA + FADH2  (cytosol)
   Genes: WP_068070822.1 or WP_068071050.1 or WP_068073677.1 or WP_068076670.1 or WP_068076716.1 or WP_068078104.1

2. 3-hydroxyacyl-CoA dehydratase (3-hydroxybutanoyl-CoA), EC 4.2.1.55
   (S)-3-Hydroxybutanoyl-CoA <=> Crotonoyl-CoA + H2O  (cytosol)
   Genes: WP_068071542.1 or WP_068071558.1 or WP_068073918.1 or WP_068074404.1 or WP_068076038.1 or WP_068076717.1 or WP_068076764.1 or WP_068077353.1 or WP_068078109.1

3. Acyl-CoA dehydrogenase (hexanoyl-CoA), EC 1.3.99.3
   FAD + Hexanoyl-CoA (n-C6:0CoA) <=> FADH2 + Trans-Hex-2-enoyl-CoA  (cytosol)
   Genes: WP_068070822.1 or WP_068071050.1 or WP_068073677.1 or WP_068076670.1 or WP_068076716.1 or WP_068078104.1

4. 3-hydroxyacyl-CoA dehydratase (3-hydroxyhexanoyl-CoA), EC 4.2.1.74
   (S)-3-Hydroxyhexanoyl-CoA <=> H2O + Trans-Hex-2-enoyl-CoA  (cytosol)
   Genes: WP_068071542.1 or WP_068071558.1 or WP_068073918.1 or WP_068074404.1 or WP_068076038.1 or WP_068076717.1 or WP_068076764.1 or WP_068077353.1 or WP_068078109.1

5. Acyl-CoA dehydrogenase (octanoyl-CoA), EC 1.3.99.3
   FAD + Octanoyl-CoA (n-C8:0CoA) <=> FADH2 + Trans-Oct-2-enoyl-CoA  (cytosol)
   Genes: WP_068070822.1 or WP_068071050.1 or WP_068073677.1 or WP_068076670.1 or WP_068076716.1 or WP_068078104.1

6. 3-hydroxyacyl-CoA dehydratase (3-hydroxyoctanoyl-CoA), EC 4.2.1.74
   (S)-3-Hydroxyoctanoyl-CoA <=> H2O + Trans-Oct-2-enoyl-CoA  (cytosol)
   Genes: WP_068071542.1 or WP_068071558.1 or WP_068073918.1 or WP_068074404.1 or WP_068076038.1 or WP_068076717.1 or WP_068076764.1 or WP_068077353.1 or WP_068078109.1

7. Acyl-CoA dehydrogenase (dodecanoyl-CoA), EC 1.3.99.3
   Dodecanoyl-CoA (n-C12:0CoA) + FAD => Trans-Dodec-2-enoyl-CoA + FADH2  (cytosol)
   Genes: WP_068070822.1 or WP_068071050.1 or WP_068073677.1 or WP_068076670.1 or WP_068076716.1 or WP_068078104.1

8. 3-hydroxyacyl-CoA dehydratase (3-hydroxydodecanoyl-CoA), EC 4.2.1.74
   (S)-3-Hydroxydodecanoyl-CoA <=> Trans-Dodec-2-enoyl-CoA + H2O  (cytosol)
   Genes: WP_068071542.1 or WP_068071558.1 or WP_068073918.1 or WP_068074404.1 or WP_068076038.1 or WP_068076717.1 or WP_068076764.1 or WP_068077353.1 or WP_068078109.1

9. Acyl-CoA dehydrogenase (tetradecanoyl-CoA), EC 1.3.99.3
   FAD + Tetradecanoyl-CoA (n-C14:0CoA) <=> FADH2 + Trans-Tetradec-2-enoyl-CoA  (cytosol)
   Genes: WP_068070822.1 or WP_068071050.1 or WP_068073677.1 or WP_068076670.1 or WP_068076716.1 or WP_068078104.1

10. 3-cis-2-trans-enoyl-CoA isomerase, EC 5.3.3.8
   Tetradecenoyl-CoA (n-C14:1CoA) <=> Trans-Tetradec-2-enoyl-CoA  (cytosol)
   Genes: WP_068071542.1 or WP_068071558.1 or WP_068073918.1 or WP_068074404.1 or WP_068076717.1 or WP_068076764.1 or WP_068077353.1 or WP_084356201.1

11. 3-hydroxyacyl-CoA dehydratase (3-hydroxytetradecanoyl-CoA), EC 4.2.1.74
   (S)-3-Hydroxytetradecanoyl-CoA <=> H2O + Trans-Tetradec-2-enoyl-CoA  (cytosol)
   Genes: WP_068071542.1 or WP_068071558.1 or WP_068073918.1 or WP_068074404.1 or WP_068076038.1 or WP_068076717.1 or WP_068076764.1 or WP_068077353.1 or WP_068078109.1

12. Acyl-CoA dehydrogenase (octadecanoyl-CoA)
   FAD + Stearoyl-CoA (n-C18:0CoA) <=> FADH2 + Trans-Octadec-2-enoyl-CoA  (cytosol)
   Genes: WP_068070822.1 or WP_068071050.1 or WP_068073677.1 or WP_068076670.1 or WP_068076716.1 or WP_068078104.1

13. 3-cis-2-trans-enoyl-CoA isomerase, EC 5.3.3.8
   Octadecenoyl-CoA (n-C18:1CoA) <=> Trans-Octadec-2-enoyl-CoA  (cytosol)
   Genes: WP_068071542.1 or WP_068071558.1 or WP_068073918.1 or WP_068074404.1 or WP_068076717.1 or WP_068076764.1 or WP_068077353.1 or WP_084356201.1

14. 3-hydroxyacyl-CoA dehydratase (3-hydroxyoctadecanoyl-CoA), EC 4.2.1.134
   (S)-3-Hydroxyoctadecanoyl-CoA <=> H2O + Trans-Octadec-2-enoyl-CoA  (cytosol)
   Genes: WP_068071542.1 or WP_068071558.1 or WP_068073918.1 or WP_068074404.1 or WP_068076038.1 or WP_068076717.1 or WP_068076764.1 or WP_068077353.1

15. 3-cis-2-trans-enoyl-CoA isomerase, EC 5.3.3.8
   Hexadecenoyl-CoA (n-C16:1CoA) <=> Trans-Hexadec-2-enoyl-CoA  (cytosol)
   Genes: WP_068071542.1 or WP_068071558.1 or WP_068073918.1 or WP_068074404.1 or WP_068076717.1 or WP_068076764.1 or WP_068077353.1 or WP_084356201.1

16. Acyl-CoA dehydrogenase (hexadecanoyl-CoA), EC 1.3.99.3
   FAD + Palmitoyl-CoA (n-C16:0CoA) <=> FADH2 + Trans-Hexadec-2-enoyl-CoA  (cytosol)
   Genes: WP_068070822.1 or WP_068071050.1 or WP_068073677.1 or WP_068076670.1 or WP_068076716.1 or WP_068078104.1

17. 3-hydroxyacyl-CoA dehydratase (3-hydroxyhexadecanoyl-CoA), EC 4.2.1.74
   (S)-3-Hydroxyhexadecanoyl-CoA <=> H2O + Trans-Hexadec-2-enoyl-CoA  (cytosol)
   Genes: WP_068071542.1 or WP_068071558.1 or WP_068073918.1 or WP_068074404.1 or WP_068076038.1 or WP_068076717.1 or WP_068076764.1 or WP_068077353.1 or WP_068078109.1

18. Acetyl-CoA C-acetyltransferase, EC 2.3.1.9
   2 Acetyl-CoA <=> Acetoacetyl-CoA + CoA  (cytosol)
   Genes: WP_036523940.1 or WP_068070493.1 or WP_068071560.1 or WP_068073925.1 or WP_068076446.1

19. 3-hydroxyacyl-CoA dehydrogenase (acetoacetyl-CoA), EC 1.1.1.35
   Acetoacetyl-CoA + H+ + NADH <=> (S)-3-Hydroxybutanoyl-CoA + NAD+  (cytosol)
   Genes: WP_068071164.1 or WP_068073640.1 or WP_068076038.1

20. 3-hydroxyacyl-CoA dehydrogenase (acetoacetyl-CoA), EC 1.1.1.35
   (S)-3-Hydroxybutanoyl-CoA + NAD+ => Acetoacetyl-CoA + H+ + NADH  (cytosol)
   Genes: WP_068073927.1 or WP_068076038.1 or WP_084356201.1

21. 3-ketoacyl-CoA thiolase, EC 2.3.1.9
   Acetoacetyl-CoA + CoA => 2 Acetyl-CoA  (cytosol)
   Genes: WP_068073925.1 or WP_068077519.1

22. Acetyl-CoA C-acyltransferase (butanoyl-CoA) (r), EC 2.3.1.9
   Acetyl-CoA + Butanoyl-CoA <=> 3-Oxohexanoyl-CoA + CoA  (cytosol)
   Genes: WP_036523940.1 or WP_068070493.1 or WP_068073925.1

23. 3-hydroxyacyl-CoA dehydrogenase (3-oxohexanoyl-CoA), EC 1.1.1.35
   3-Oxohexanoyl-CoA + H+ + NADH <=> (S)-3-Hydroxyhexanoyl-CoA + NAD+  (cytosol)
   Genes: WP_068071164.1 or WP_068073640.1 or WP_068076038.1

24. 3-hydroxyacyl-CoA dehydrogenase (3-oxohexanoyl-CoA), EC 1.1.1.35
   (S)-3-Hydroxyhexanoyl-CoA + NAD+ => 3-Oxohexanoyl-CoA + H+ + NADH  (cytosol)
   Genes: WP_068073927.1 or WP_068076038.1 or WP_084356201.1

25. Acetyl-CoA C-acyltransferase (hexanoyl-CoA) (r), EC 2.3.1.9
   Acetyl-CoA + Hexanoyl-CoA (n-C6:0CoA) <=> 3-Oxooctanoyl-CoA + CoA  (cytosol)
   Genes: WP_068070493.1 or WP_068073925.1

26. 3-hydroxyacyl-CoA dehydrogenase (3-oxooctanoyl-CoA), EC 1.1.1.35
   3-Oxooctanoyl-CoA + H+ + NADH <=> (S)-3-Hydroxyoctanoyl-CoA + NAD+  (cytosol)
   Genes: WP_068071164.1 or WP_068073640.1 or WP_068076038.1

27. 3-hydroxyacyl-CoA dehydrogenase (3-oxooctanoyl-CoA), EC 1.1.1.35
   (S)-3-Hydroxyoctanoyl-CoA + NAD+ => 3-Oxooctanoyl-CoA + H+ + NADH  (cytosol)
   Genes: WP_068073927.1 or WP_068076038.1 or WP_084356201.1

28. Acetyl-CoA C-acyltransferase (octanoyl-CoA) (r), EC 2.3.1.9
   Acetyl-CoA + Octanoyl-CoA (n-C8:0CoA) <=> 3-Oxodecanoyl-CoA + CoA  (cytosol)
   Genes: WP_068070493.1 or WP_068073925.1

29. 3-hydroxyacyl-CoA dehydrogenase (3-oxodecanoyl-CoA), EC 1.1.1.35
   3-Oxodecanoyl-CoA + H+ + NADH <=> (S)-3-Hydroxydecanoyl-CoA + NAD+  (cytosol)
   Genes: WP_068071164.1 or WP_068073640.1 or WP_068076038.1

30. 3-hydroxyacyl-CoA dehydratase (3-hydroxydecanoyl-CoA), EC 4.2.1.74
   (S)-3-Hydroxydecanoyl-CoA <=> Trans-Dec-2-enoyl-CoA + H2O  (cytosol)
   Genes: WP_068071542.1 or WP_068071558.1 or WP_068073918.1 or WP_068074404.1 or WP_068076038.1 or WP_068076717.1 or WP_068076764.1 or WP_068077353.1 or WP_068078109.1

31. Acyl-CoA dehydrogenase (decanoyl-CoA), EC 1.3.99.3
   Decanoyl-CoA (n-C10:0CoA) + FAD <=> Trans-Dec-2-enoyl-CoA + FADH2  (cytosol)
   Genes: WP_068070822.1 or WP_068071050.1 or WP_068073677.1 or WP_068076670.1 or WP_068076716.1 or WP_068078104.1

32. 3-hydroxyacyl-CoA dehydrogenase (3-oxodecanoyl-CoA), EC 1.1.1.35
   (S)-3-Hydroxydecanoyl-CoA + NAD+ => 3-Oxodecanoyl-CoA + H+ + NADH  (cytosol)
   Genes: WP_068073927.1 or WP_068076038.1 or WP_084356201.1

33. Acetyl-CoA C-acyltransferase (dodecanoyl-CoA) (r), EC 2.3.1.9
   Acetyl-CoA + Dodecanoyl-CoA (n-C12:0CoA) <=> 3-Oxotetradecanoyl-CoA + CoA  (cytosol)
   Genes: WP_068070493.1 or WP_068073925.1

34. 3-hydroxyacyl-CoA dehydrogenase (3-oxotetradecanoyl-CoA), EC 1.1.1.35
   3-Oxotetradecanoyl-CoA + H+ + NADH <=> (S)-3-Hydroxytetradecanoyl-CoA + NAD+  (cytosol)
   Genes: WP_068071164.1 or WP_068073640.1 or WP_068076038.1

35. 3-hydroxyacyl-CoA dehydrogenase (3-oxotetradecanoyl-CoA), EC 1.1.1.35
   (S)-3-Hydroxytetradecanoyl-CoA + NAD+ => 3-Oxotetradecanoyl-CoA + H+ + NADH  (cytosol)
   Genes: WP_068073927.1 or WP_068076038.1 or WP_084356201.1

36. Acetyl-CoA C-acyltransferase (tetradecanoyl-CoA) (r), EC 2.3.1.9
   Acetyl-CoA + Tetradecanoyl-CoA (n-C14:0CoA) <=> 3-Oxohexadecanoyl-CoA + CoA  (cytosol)
   Genes: WP_068070493.1 or WP_068073925.1

37. 3-hydroxyacyl-CoA dehydrogenase (3-oxohexadecanoyl-CoA), EC 1.1.1.35
   3-Oxohexadecanoyl-CoA + H+ + NADH <=> (S)-3-Hydroxyhexadecanoyl-CoA + NAD+  (cytosol)
   Genes: WP_068071164.1 or WP_068073640.1 or WP_068076038.1

38. 3-hydroxyacyl-CoA dehydrogenase (3-oxohexadecanoyl-CoA), EC 1.1.1.35
   (S)-3-Hydroxyhexadecanoyl-CoA + NAD+ => 3-Oxohexadecanoyl-CoA + H+ + NADH  (cytosol)
   Genes: WP_068073927.1 or WP_068076038.1 or WP_084356201.1

39. Acetyl-CoA acyltransferase (hexadecanoyl-CoA), (r)
   3-Oxooctadecanoyl-CoA + CoA <=> Acetyl-CoA + Palmitoyl-CoA (n-C16:0CoA)  (cytosol)
   Genes: WP_068070493.1 or WP_068073925.1

40. Acetyl-CoA carboxylase, EC 6.4.1.2
   Acetyl-CoA + ATP + Bicarbonate => ADP + H+ + Malonyl-CoA + Phosphate  (cytosol)
   Genes: WP_068074200.1 and WP_068075944.1 and WP_068075945.1 and WP_068076803.1

41. Malonyl-CoA-ACP transacylase, EC 2.3.1.86
   Acyl carrier protein + Malonyl-CoA <=> CoA + Malonyl-[acyl-carrier protein]  (cytosol)
   Genes: WP_068072075.1 or WP_068074526.1

42. Beta-ketoacyl-ACP synthase, EC 2.3.1.86
   Acetyl-ACP + H+ + Malonyl-[acyl-carrier protein] => Acyl carrier protein + Acetoacetyl-ACP + CO2  (cytosol)
   Genes: WP_068077052.1 or WP_068077794.1

43. Acetyl-CoA ACP transacylase, EC 2.3.1.86
   Acyl carrier protein + Acetyl-CoA <=> Acetyl-ACP + CoA  (cytosol)
   Genes: WP_068077052.1 or WP_068077794.1 or (WP_068077052.1 and WP_068077796.1) or (WP_068077675.1 and WP_068077796.1)

44. Beta-ketoacyl-ACP synthase (2), EC 2.3.1.180
   Acetyl-CoA + H+ + Malonyl-[acyl-carrier protein] => Acetoacetyl-ACP + CO2 + CoA  (cytosol)
   Genes: WP_068073061.1 or WP_068077052.1 or WP_068077675.1 or WP_068077794.1

45. 3-hydroxy-myristoyl-ACP synthesis
   Dodecanoyl-ACP (n-C12:0ACP) + 2 H+ + Malonyl-[acyl-carrier protein] + NADPH => (R)-3-Hydroxytetradecanoyl-[acyl-carrier protein] + Acyl carrier protein + CO2 + NADP+  (cytosol)
   Genes: WP_068072551.1 and WP_068077794.1

46. Malonyl-ACP decarboxylase, EC 4.1.1.87
   H+ + Malonyl-[acyl-carrier protein] => Acetyl-ACP + CO2  (cytosol)
   Genes: WP_068077052.1 or WP_068077794.1

47. Acetyl-CoA C-acyltransferase (decanoyl-CoA) (r), EC 2.3.1.9
   3-Oxododecanoyl-CoA + CoA => Acetyl-CoA + Decanoyl-CoA (n-C10:0CoA)  (cytosol)
   Genes: WP_068070493.1 or WP_068073925.1

48. 3-hydroxyacyl-CoA dehydrogenase (3-oxododecanoyl-CoA), EC 1.1.1.35
   3-Oxododecanoyl-CoA + H+ + NADH <=> (S)-3-Hydroxydodecanoyl-CoA + NAD+  (cytosol)
   Genes: WP_068071164.1 or WP_068073640.1 or WP_068076038.1

49. 3-hydroxyacyl-CoA dehydrogenase (3-oxododecanoyl-CoA), EC 1.1.1.35
   (S)-3-Hydroxydodecanoyl-CoA + NAD+ => 3-Oxododecanoyl-CoA + H+ + NADH  (cytosol)
   Genes: WP_068073927.1 or WP_068076038.1 or WP_084356201.1

50. 3-hydroxyacyl-CoA dehydrogenase (3-oxooctadecanoyl-CoA), peroxisomal, EC 1.1.1.35
   3-Oxooctadecanoyl-CoA + H+ + NADH <=> (S)-3-Hydroxyoctadecanoyl-CoA + NAD+  (cytosol)
   Genes: WP_068071164.1 or WP_068073640.1 or WP_068076038.1

51. 3-hydroxyacyl-CoA dehydrogenase (3-oxooctadecanoyl-CoA), EC 1.1.1.35
   (S)-3-Hydroxyoctadecanoyl-CoA + NAD+ => 3-Oxooctadecanoyl-CoA + H+ + NADH  (cytosol)
   Genes: WP_068076038.1 or WP_084356201.1

Genes: WP_036523940.1, WP_068070493.1, WP_068071560.1, WP_068073925.1, WP_068076446.1, WP_068074200.1, WP_068075944.1, WP_068075945.1, WP_068076803.1, WP_068070822.1, WP_068071050.1, WP_068073677.1, WP_068076670.1, WP_068076716.1, WP_068078104.1, WP_068077052.1, WP_068077794.1, WP_068077796.1, WP_068077675.1, WP_068071542.1, WP_068071558.1, WP_068073918.1, WP_068074404.1, WP_068076717.1, WP_068076764.1, WP_068077353.1, WP_084356201.1, WP_068076038.1, WP_068078109.1, WP_068071164.1, WP_068073640.1, WP_068073927.1, WP_068073061.1, WP_068072551.1, WP_068077519.1, WP_068072075.1, WP_068074526.1